MapMan bin: Amino acid metabolism > degradation > lysine > piperideine-6-carboxylate dehydrogenase
Species: Setaria viridis
Database: MapMan bin assignment (PLAZA 5.0)
Identifier: 4.2.4.2
Parent bin: Amino acid metabolism > degradation > lysine

Genes assigned to this bin (1):
- LOC117843352 (aldehyde dehydrogenase family 7 member A1)
